One subsystem of Gut microbiome atlas model msp_1891, a genome-scale metabolic model of unclassified Blautia (metagenomic species pangenome msp_1891): 4 reactions.
The model file names no subsystems; reactions are grouped by the subsystem or pathway that their identifiers have in BiGG, VMH, KEGG or MetaCyc, so a group may be only a fragment of its pathway.

- ATP + 5-Fluorouridine ⇌ ADP + 5-Fluorouridine monophosphate in the cytosol. ATP:5-fluorouridine 5'-phosphotransferase (EC 2.7.1.48), no gene assigned.
- PRPP + Mercaptopurine ⇌ PPi + 6-Thioinosine 5'-monophosphate in the cytosol. 6-thioinosine 5'-monophosphate:diphosphate (EC 2.4.2.8), no gene assigned.
- PRPP + 6-Methylmercaptopurine → PPi + 6-Methylthioinosine-5'-monophosphate in the cytosol. 6-methylthiopurine 5'-monophosphate ribonucleotide:diphosphate (EC 2.4.2.8), no gene assigned.
- PRPP + Thioguanine ⇌ PPi + 6-Thioguanosine monophosphate in the cytosol. 6-thioguanosine monophosphate:diphosphate (EC 2.4.2.8), no gene assigned.

Subsystem: Drug metabolism - other enzymes